A KEGG organism pathway
Organism: Bartonella krasnovii OE 1-1 (Prokaryotes > Bacteria > Alphaproteobacteria > Bartonella)
Derived from the reference map by orthology, which does not show that the pathway is active here.

## Genes
* nth (D1092_09130): endonuclease III [K10773; EC 3.2.2.-, 4.2.99.18]
* mutY (D1092_01430): A/G-specific adenine glycosylase [K03575; EC 3.2.2.31]
* mutM (D1092_00695): bifunctional DNA-formamidopyrimidine glycosylase/DNA-(apurinic or apyrimidinic site) lyase [K10563; EC 3.2.2.23, 4.2.99.18]
* D1092_06450: DNA-3-methyladenine glycosylase I [K01246; EC 3.2.2.20]
* D1092_01880: uracil-DNA glycosylase [K21929; EC 3.2.2.27]
* D1092_01965: uracil-DNA glycosylase [K21929; EC 3.2.2.27]
* xth (D1092_05290): exodeoxyribonuclease III [K01142; EC 3.1.11.2]
* D1092_07985: exodeoxyribonuclease III [K01142; EC 3.1.11.2]
* polA (D1092_08720): DNA polymerase I [K02335; EC 2.7.7.7]
* recJ (D1092_05060): single-stranded-DNA-specific exonuclease RecJ [K07462; EC 3.1.-.-]
* ligA (D1092_05590): NAD-dependent DNA ligase LigA [K01972; EC 6.5.1.2]

Name of this pathway: Base excision repair - Bartonella krasnovii OE 1-1
KEGG pathway barn03410
Class: Genetic Information Processing > Replication and repair
